# Vesicle trafficking > post-Golgi trafficking > clathrin coated vesicle (CCV) machinery > AP-2 cargo adaptor complex > medium subunit mu (AP2M)

Organism: Quercus lobata
Source: MapMan bin assignment (PLAZA 5.0)

Genes assigned to this bin (1):
- LOC115971435 (Clathrin adaptor complexes medium subunit family protein)

Identifier: 22.3.1.3.3
Parent bin: Vesicle trafficking > post-Golgi trafficking > clathrin coated vesicle (CCV) machinery > AP-2 cargo adaptor complex
